One subsystem of Path2Models BMID000000142656, a genome-scale metabolic model of Advenella kashmirensis (strain DSM 17095 / LMG 22695 / WT001): 4 reactions and 6 genes.
The model assigns no subsystems; reactions are grouped by the KEGG pathway of their KEGG reaction, so a group may be only a fragment of its pathway. Arrows are two-way because the pipeline did not curate directions.

reaction | equation | compartment | EC | gene rule | PMID
(5-Glutamyl)-peptide:amino-acid 5-glutamyltransferase | H2O + gamma-Glutamyl-beta-cyanoalanine <-> H(+) + 3-cyano-L-alaninate + L-glutamate | intracellular | 2.3.2.2 | TKWG_02560 or TKWG_13970 or TKWG_24245 | -
gamma-Glutamyl-beta-aminopropiononitrile amidohydrolase | H2O + gamma-glutamyl-beta-aminopropiononitrile <-> β-aminopropionitrile + L-glutamate | intracellular | 2.3.2.2 | TKWG_02560 or TKWG_13970 or TKWG_24245 | -
L-Asparagine amidohydrolase | NH4(+) + L-aspartate(1-) <-> L-asparagine zwitterion + H2O | intracellular | 3.5.1.1, 3.5.1.38, 3.5.5.4 | TKWG_04120 or TKWG_06570 or TKWG_20425 | -
L-aspartate:ammonia ligase (AMP-forming) | H(+) + diphosphate(3-) + AMP + L-asparagine zwitterion <-> NH4(+) + ATP + L-aspartate(1-) | intracellular | 6.3.1.1, 6.3.5.4 | TKWG_04120 or TKWG_06570 or TKWG_20425 | -

Genes: TKWG_04120, TKWG_06570, TKWG_20425, TKWG_02560, TKWG_13970, TKWG_24245

Subsystem: Cyanoamino acid metabolism